One subsystem of Gut microbiome atlas model msp_1841, a genome-scale metabolic model of unclassified Alistipes (metagenomic species pangenome msp_1841): 13 reactions.
The model file names no subsystems; reactions are grouped by the subsystem or pathway that their identifiers have in BiGG, VMH, KEGG or MetaCyc, so a group may be only a fragment of its pathway.

- L-Serine + indol => H2O + L-Tryptophan in the cytosol. L-Serine hydro-lyase (adding indoleglycerol-phosphate) (EC 4.2.1.20), no gene assigned.
- H+ + Pretyrosine => H2O + CO2 + L-Phenylalanine in the cytosol. L-Arogenate hydro-lyase (decarboxylating) (EC 4.2.1.51, 4.2.1.91), no gene assigned.
- H2O + Phosphoenolpyruvate + D-Erythrose4-phosphate => Phosphate + H+ + DAHP in the cytosol. Phosphoenolpyruvate:D-erythrose-4-phosphate (EC 2.5.1.54, 4.1.2.15), no gene assigned.
- DAHP => Phosphate + H+ + 5-Dehydroquinate in the cytosol. 2-Dehydro-3-deoxy-D-arabino-heptonate 7-phosphate phosphate-lyase (EC 4.2.3.4, 4.6.1.3), no gene assigned.
- 5-Dehydroquinate => H2O + 3-Dehydroshikimate in the cytosol. 3-Dehydroquinate hydro-lyase (EC 4.2.1.10), no gene assigned.
- NADP + Shikimate <=> NADPH + H+ + 3-Dehydroshikimate in the cytosol. Shikimate:NADP+ 5-oxidoreductase (EC 1.1.1.25, 1.1.1.282), no gene assigned.
- Glyceraldehyde3-phosphate + indol => Indoleglycerol phosphate in the cytosol. (1S,2R)-1-C-(indol-3-yl)glycerol 3-phosphate (EC 4.1.2.8, 4.2.1.20), no gene assigned.
- ATP + Shikimate => ADP + 3-phosphoshikimate in the cytosol. ATP:shikimate 3-phosphotransferase (EC 2.7.1.71), no gene assigned.
- Phosphoenolpyruvate + 3-phosphoshikimate <=> Phosphate + H+ + 5-O--1-Carboxyvinyl-3-phosphoshikimate in the cytosol. Phosphoenolpyruvate:3-phosphoshikimate (EC 2.5.1.19), no gene assigned.
- 5-O--1-Carboxyvinyl-3-phosphoshikimate => Phosphate + H+ + Chorismate in the cytosol. 5-O-(1-Carboxyvinyl)-3-phosphoshikimate phosphate-lyase (EC 4.2.3.5), no gene assigned.
- Chorismate => Prephenate in the cytosol. Chorismate pyruvatemutase (EC 5.4.99.5), no gene assigned.
- H+ + Prephenate => H2O + CO2 + Phenylpyruvate in the cytosol. Prephenate hydro-lyase (decarboxylating) (EC 4.2.1.51, 4.2.1.91), no gene assigned.
- NAD + Prephenate => NADH + CO2 + p-hydroxyphenylpyruvate in the cytosol. Prephenate:NAD+ oxidoreductase(decarboxylating) (EC 1.3.1.12, 1.3.1.43, 1.3.1.52), no gene assigned.

Subsystem: Phenylalanine, tyrosine and tryptophan biosynthesis